One subsystem of phaeogem Pylaiella littoralis, a genome-scale metabolic model of Pylaiella littoralis: 3 reactions and 5 genes.

1. Geranylgeranyl-diphosphate:geranylgeranyl-diphosphate
   2 geranylgeranyl diphosphate → prephytoene diphosphate + diphosphate  (cytosol)
   Genes: P_littoralis_Contig1_283_1

2. 15-cis-zeta-carotene isomerase
   9,15,9'-tri-cis-ζ-carotene ⇌ 9,9'-di-cis-ζ-carotene  (cytosol)
   Genes: (P_littoralis_Contig94_96_1) or (P_littoralis_Contig66_120_2)

3. rxn07343
   prolycopene → all-trans-lycopene  (cytosol)
   Genes: (P_littoralis_Contig264_2_2) or (P_littoralis_Contig581_31_2)

Genes: P_littoralis_Contig1_283_1, P_littoralis_Contig94_96_1, P_littoralis_Contig66_120_2, P_littoralis_Contig264_2_2, P_littoralis_Contig581_31_2

Subsystem: trans-lycopene biosynthesis II (oxygenic phototrophs and green sulfur bacteria)